Protein lipoylation via endogenous pathway in Flavobacterium suncheonense GH29-5 = DSM 17707

Class: Protein modification. Proteins placed by automatic annotation (unreviewed entries).

Sub-pathway: protein N(6)-(lipoyl)lysine from octanoyl-[acyl-carrier-protein]
Step 1 of 2: lipoyl(octanoyl) transferase (EC 2.3.1.181). Genes: lipB (Q764_10590, A0A0A2M863)
  octanoyl-[ACP] + L-lysyl-[protein] = N(6)-octanoyl-L-lysyl-[protein] + holo-[ACP] + H(+) [RHEA:17665]
Step 2 of 2: lipoyl synthase (EC 2.8.1.8). Genes: lipA (Q764_04180, A0A0A2MPS3)
  [[Fe-S] cluster scaffold protein carrying a second [4Fe-4S](2+) cluster] + N(6)-octanoyl-L-lysyl-[protein] + 2 oxidized [2Fe-2S]-[ferredoxin] + 2 S-adenosyl-L-methionine + 4 H(+) = [[Fe-S] cluster scaffold protein] + N(6)-[(R)-dihydrolipoyl]-L-lysyl-[protein] + 4 Fe(3+) + 2 hydrogen sulfide + 2 5'-deoxyadenosine + 2 L-methionine + 2 reduced [2Fe-2S]-[ferredoxin] [RHEA:16585]
